Clusters of the STRING functional association network
Organism: Monodelphis domestica

Secreted protein acidic and rich in cysteine Ca binding region, and Integrase zinc-binding domain: ZBTB11, CGREF1, CGRRF1, SPOCK1, SPOCK3
Zc3h12a-like Ribonuclease NYN domain, and Homeobox protein GBX-1/2: FAM189A1, N4BP1, RNF19B, GBX1, ENSMODP00000050297
Mixed, incl. Morc, S5 domain 2-like, and APCDD1 domain: F6ZFC4_MONDO, F7EDA0_MONDO, APCDD1, F6QL97_MONDO, F7CL62_MONDO, MORC1, ENSMODP00000043495, LOC100020631, APCDD1L, ENSMODP00000046910, CTHRC1, NKX1-2
Morc, S5 domain 2-like, and Protein CIP2A: F6ZFC4_MONDO, F6QL97_MONDO, F7CL62_MONDO, MORC1, ENSMODP00000043495, LOC100020631
APCDD1 domain, and Establishment of planar polarity of embryonic epithelium: F7EDA0_MONDO, APCDD1, APCDD1L, CTHRC1, NKX1-2
Mixed, incl. CTLH, C-terminal LisH motif, and Yippee domain: GOLGA5, LRPAP1, NFX1, N4BP3, MAEA, RCC1L, HERC1, DOCK11, DEDD2, MKRN1, MACO1, GID4, LOC100025737, MKLN1, YPEL2, CNPPD1, YPEL5, YPEL3, GID8, ARMC8, YPEL4, NFXL1, F6UH53_MONDO, RMND5A, TENT5A, RANBP9, F6SWM3_MONDO, UBE3A, HERC2, RANBP10, TMEM167A, IER3IP1, DOCK9, CCDC91, ENSMODP00000047714, WDR26, SMIM14, NEURL4, USP32, ENSMODP00000054586, SLC25A15, JRK
Mixed, incl. CTLH, C-terminal LisH motif, and Yippee domain: GOLGA5, LRPAP1, N4BP3, MAEA, RCC1L, DEDD2, MACO1, GID4, LOC100025737, MKLN1, YPEL2, CNPPD1, YPEL5, YPEL3, GID8, ARMC8, YPEL4, RMND5A, TENT5A, RANBP9, F6SWM3_MONDO, RANBP10, TMEM167A, IER3IP1, CCDC91, WDR26, SMIM14, USP32, JRK
Mixed, incl. CRA domain, and Yippee domain: GOLGA5, N4BP3, MAEA, GID4, LOC100025737, MKLN1, YPEL2, YPEL5, YPEL3, GID8, ARMC8, YPEL4, RMND5A, TENT5A, RANBP9, F6SWM3_MONDO, RANBP10, TMEM167A, IER3IP1, CCDC91, WDR26, USP32
CRA domain, and GID complex: N4BP3, MAEA, GID4, MKLN1, GID8, ARMC8, YPEL4, RMND5A, RANBP9, RANBP10, WDR26
CRA domain, and GID complex: GID8, ARMC8, RMND5A, RANBP9, RANBP10, WDR26
Mixed, incl. Protein kish, and Yippee domain: GOLGA5, YPEL5, TENT5A, F6SWM3_MONDO, CCDC91, USP32
Mixed, incl. Neuronal signal transduction, and Death effector domain-containing protein: LRPAP1, RCC1L, DEDD2, MACO1, CNPPD1, SMIM14, JRK
Mixed, incl. Dedicator of cytokinesis D, C2 domain, and Repressor of transcription: NFX1, HERC1, DOCK11, MKRN1, NFXL1, F6UH53_MONDO, UBE3A, HERC2, DOCK9, ENSMODP00000047714, NEURL4, ENSMODP00000054586, SLC25A15
Mixed, incl. Dedicator of cytokinesis D, C2 domain, and Mib_herc2: HERC1, DOCK11, F6UH53_MONDO, HERC2, DOCK9, ENSMODP00000047714, NEURL4, ENSMODP00000054586
Repressor of transcription, and Mitochondrial L-ornithine transmembrane transport: NFX1, MKRN1, NFXL1, UBE3A, SLC25A15
Mixed, incl. Yip1 domain, and Tumour protein D52: METTL7B, F7CED8_MONDO, LIPH, F6ZP97_MONDO, TMEM126A, NUB1, TM9SF3, MYO16, TPD52, ZFPL1, YIF1B, TRIM63, YIPF4, DBNDD2, FAM229B, YIPF3, YIPF7, YIPF1, MPC1, C12orf49, TMEM60, PQLC3, TMEM185A, PURG, SFT2D1, ENSMODP00000041477, MAL2, TPD52L2, TMEM64, TVP23B, TPD52L1, YIPF2, TMPPE, FBXO8, TMEM222, SFT2D2, LOC100031199, ENSMODP00000057423, ENSMODP00000058648, YIF1A, YIPF5, MPC2
Mixed, incl. Yip1 domain, and PQ loop repeat: METTL7B, F7CED8_MONDO, LIPH, F6ZP97_MONDO, TMEM126A, MYO16, YIF1B, TRIM63, YIPF4, YIPF3, YIPF7, YIPF1, MPC1, C12orf49, PQLC3, PURG, TMEM64, YIPF2, TMPPE, FBXO8, ENSMODP00000057423, ENSMODP00000058648, YIF1A, YIPF5, MPC2
Yip1 domain, and Yos1-like: F6ZP97_MONDO, YIF1B, TRIM63, YIPF4, YIPF3, YIPF7, YIPF1, YIPF2, YIF1A, YIPF5
Yip1 domain: YIF1B, YIPF4, YIPF3, YIPF7, YIPF2
Transcription factor TFIIA complex, and TATA-box binding protein, eukaryotic: GTF2A1, TBPL2, GTF2A2, GTF2B, TBPL1
Mixed, incl. Mitochondrial pyruvate carrier, and SNARE associated Golgi protein: METTL7B, F7CED8_MONDO, LIPH, TMEM126A, MPC1, C12orf49, PURG, TMEM64, FBXO8, ENSMODP00000058648, MPC2
Mixed, incl. Transmembrane protein 126, and Transmembrane protein 41A/B: METTL7B, F7CED8_MONDO, LIPH, TMEM126A, ENSMODP00000058648
Mixed, incl. Tumour protein D52, and Vesicle transport protein SFT2: NUB1, TPD52, DBNDD2, FAM229B, TMEM60, TMEM185A, SFT2D1, ENSMODP00000041477, MAL2, TPD52L2, TVP23B, TPD52L1, SFT2D2, LOC100031199
Tumour protein D52, and Vesicle transport protein SFT2: NUB1, TPD52, SFT2D1, MAL2, TPD52L2, TPD52L1, SFT2D2
Golgi apparatus membrane protein TVP23-like, and UPF0731 family: FAM229B, TMEM60, ENSMODP00000041477, TVP23B, LOC100031199
BLOC complex, and BORC complex: H9H5X6_MONDO, KXD1, HPS1, SUSD4, C16orf70, HPS5, BORCS8, BORCS6, HPS4, DTNBP1, ZNF407, TRIM62, BLOC1S6, AFG1L, BCAS4, ENSMODP00000041949, BLOC1S5, ENSMODP00000043331, SNAPIN, LOC103096977, ZNF280D, ENSMODP00000045188, BORCS7, BCAS3, ENSMODP00000053629, BORCS5, HPS3, ENSMODP00000055116, BLOC1S4, HPS6, BLOC1S2
BLOC complex, and BORC complex: H9H5X6_MONDO, KXD1, HPS1, HPS5, BORCS8, BORCS6, HPS4, DTNBP1, BLOC1S6, BCAS4, ENSMODP00000041949, BLOC1S5, ENSMODP00000043331, SNAPIN, LOC103096977, ENSMODP00000045188, BORCS7, ENSMODP00000053629, BORCS5, HPS3, ENSMODP00000055116, BLOC1S4, HPS6, BLOC1S2
BLOC complex: HPS1, HPS5, DTNBP1, BLOC1S6, BCAS4, BLOC1S5, ENSMODP00000043331, SNAPIN, HPS3, BLOC1S4, HPS6
Snapin/Pallidin, and Cappuccino: DTNBP1, BLOC1S6, BLOC1S5, SNAPIN, BLOC1S4
BORC complex: H9H5X6_MONDO, KXD1, BORCS8, BORCS6, ENSMODP00000041949, LOC103096977, ENSMODP00000045188, BORCS7, BORCS5, ENSMODP00000055116
BORC complex: KXD1, BORCS8, BORCS6, BORCS7, BORCS5
Mixed, incl. PHAF1/Protein broad-minded, and Regulation of complement activation, alternative pathway: SUSD4, C16orf70, ZNF407, TRIM62, AFG1L, ZNF280D, BCAS3
Mixed, incl. Marvel domain, and Late endosome to vacuole transport via multivesicular body sorting pathway: LRRC40, PTPN20, LRRC18, ARHGAP15, DPEP1, MARVELD1, CNPY4, AAMDC, CNPY1, DPEP2, CIPC, CMTM4, CMTM3, CDRT1, ADAP1, CMTM8, CMTM6, TPRN, EGFL6, FHL3, GPRC5A, LRRK2, CRIP3, CNPY3, CRLF3, TMEM50B, LOC100027319, MYADML2, ZNF438, CMTM5, TMEM200C, GPR171, CLEC2L, C2CD4D, K7E341_MONDO, SAMD8, FAM81A, HOPX, LOC100024395, ENSMODP00000048009, LEPROTL1, TCAIM, LEPROT, ENSMODP00000050643, CMTM7, SMIM11A, ENSMODP00000054218, LOC100018815, KLF3, ADAP2, TMEM50A, LMF1, FRMPD2, LMBR1L
Mixed, incl. Marvel domain, and Domain of unknown function DUF3456: LRRC40, DPEP1, MARVELD1, CNPY4, AAMDC, CNPY1, DPEP2, CIPC, CMTM4, CMTM3, CMTM8, CMTM6, TPRN, FHL3, GPRC5A, LRRK2, CRIP3, CNPY3, TMEM50B, ZNF438, CMTM5, TMEM200C, CLEC2L, C2CD4D, ENSMODP00000048009, LEPROTL1, TCAIM, LEPROT, CMTM7, SMIM11A, LOC100018815, KLF3, TMEM50A
Mixed, incl. Domain of unknown function DUF3456, and Late endosome to vacuole transport via multivesicular body sorting pathway: LRRC40, DPEP1, CNPY4, AAMDC, CNPY1, DPEP2, CIPC, FHL3, LRRK2, CRIP3, CNPY3, TMEM50B, ZNF438, CLEC2L, LEPROTL1, TCAIM, LEPROT, SMIM11A, KLF3, TMEM50A
Mixed, incl. Domain of unknown function DUF3456, and Dipeptidase: LRRC40, DPEP1, CNPY4, CNPY1, DPEP2, CNPY3, TMEM50B, CLEC2L, LEPROTL1, TCAIM, LEPROT, SMIM11A, TMEM50A
Domain of unknown function DUF3456, and Dipeptidase: LRRC40, DPEP1, CNPY4, CNPY1, DPEP2, CNPY3, CLEC2L, TCAIM
Vps55/LEPROT, and Uncharacterised protein family UPF0220: TMEM50B, LEPROTL1, LEPROT, SMIM11A, TMEM50A
Marvel domain, and Phostensin/Taperin: MARVELD1, CMTM4, CMTM3, CMTM8, CMTM6, TPRN, GPRC5A, CMTM5, TMEM200C, C2CD4D, ENSMODP00000048009, CMTM7, LOC100018815
Marvel domain: CMTM4, CMTM3, CMTM6, CMTM5, CMTM7, LOC100018815
